(R,R)-butane-2,3-diol biosynthesis in Bombilactobacillus apium

Class: Polyol metabolism. Proteins placed by automatic annotation (unreviewed entries).

Sub-pathway: (R,R)-butane-2,3-diol from pyruvate
Step 2 of 3: acetolactate decarboxylase (EC 4.1.1.5). Genes: budA (HU830_03630, A0A850QZQ2)
  (2S)-2-acetolactate + H(+) = (R)-acetoin + CO2 [RHEA:21580]
